MapMan bin: Cytoskeleton organisation > microtubular network > alpha-beta-Tubulin heterodimer > component beta-Tubulin
Species: Marchantia polymorpha
Database: MapMan bin assignment (MapMan store resource 538)
Identifier: 20.1.1.2
Parent bin: Cytoskeleton organisation > microtubular network > alpha-beta-Tubulin heterodimer

Genes assigned to this bin (5):
mapoly0028s0089, mapoly0001s0408, mapoly0004s0273, mapoly0109s0019, mapoly0158s0010
